Protoporphyrin-IX biosynthesis in Thalassovita gelatinovora

Class: Porphyrin-containing compound metabolism. Proteins placed by automatic annotation (unreviewed entries).

Sub-pathway: 5-aminolevulinate from glycine
Step 1 of 1: 5-aminolevulinate synthase (EC 2.3.1.37). Genes: hemA (TG4357_02560, A0A0P1G063)
  succinyl-CoA + glycine + H(+) = 5-aminolevulinate + CO2 + CoA [RHEA:12921]

Sub-pathway: coproporphyrinogen-III from 5-aminolevulinate
Step 1 of 4: porphobilinogen synthase (EC 4.2.1.24). Genes: hemB (TG4357_00295, A0A0P1FTX5)
  2 5-aminolevulinate = porphobilinogen + 2 H2O + H(+) [RHEA:24064]
Step 2 of 4: hydroxymethylbilane synthase (EC 2.5.1.61). Genes: hemC (TG4357_02836, A0A0P1FGC4)
  4 porphobilinogen + H2O = hydroxymethylbilane + 4 NH4(+) [RHEA:13185]
Step 4 of 4: uroporphyrinogen decarboxylase (EC 4.1.1.37). Genes: hemE (TG4357_02835, A0A0P1G2Z2)
  uroporphyrinogen III + 4 H(+) = coproporphyrinogen III + 4 CO2 [RHEA:19865]

Sub-pathway: protoporphyrinogen-IX from coproporphyrinogen-III (AdoMet route)
Step 1 of 1: coproporphyrinogen dehydrogenase (EC 1.3.98.3). Genes: hemN_2 (TG4357_03415, A0A0P1FJH4)
  coproporphyrinogen III + 2 S-adenosyl-L-methionine = protoporphyrinogen IX + 2 5'-deoxyadenosine + 2 L-methionine + 2 CO2 [RHEA:15425]

Sub-pathway: protoporphyrin-IX from protoporphyrinogen-IX
Step 1 of 1. Genes: TG4357_00542 (A0A0N7LUD8)
  protoporphyrinogen IX + 3 A = protoporphyrin IX + 3 AH2 [RHEA:62000]
